Kwoniella sp. CBS 6097
======================

Carbohydrate-active enzymes of this genome, by CAZy family (locus or protein name [GenBank protein]).
Taxonomy ID: 2770021
Lineage: cellular organisms; Eukaryota; Opisthokonta; Fungi; Dikarya; Basidiomycota; Agaricomycotina; Tremellomycetes; Tremellales; Cryptococcaceae; Kwoniella; unclassified Kwoniella
Glycoside Hydrolases (GH) in 122 proteins; GlycosylTransferases (GT) in 84 proteins; Polysaccharide Lyases (PL) in 5 proteins; Carbohydrate Esterases (CE) in 8 proteins; Auxiliary Activitys (AA) in 14 proteins; Carbohydrate-Binding Modules (CBM) in 20 proteins

GH1
  IAT40_006169 (fragment) [WVF71365.1]
  IAT40_003047 [WVF68282.1]
  IAT40_005833 [WVF71036.1]
  IAT40_006170 (fragment) [WVF71366.1]
  IAT40_005837 [WVF71040.1]
GH2
  IAT40_005268 [WVF70478.1]
  IAT40_003049 [WVF68284.1]
GH3
  IAT40_001690 [WVF66947.1]
  IAT40_006605 [WVF71797.1]
  IAT40_002231 [WVF67475.1]
  IAT40_000731 [WVF65993.1]
  IAT40_005297 [WVF70507.1]
  IAT40_002327 (fragment) [WVF67569.1]
GH5
  IAT40_006950 [WVF72138.1]
  IAT40_001968 [WVF67220.1]
  IAT40_000020 [WVF65296.1]
  IAT40_000936 [WVF66196.1]
  IAT40_004800 [WVF70014.1]
  IAT40_001588 [WVF66846.1]
  IAT40_001877 [WVF67132.1]
  IAT40_001525 [WVF66783.1]
  IAT40_004705 [WVF69921.1]
  IAT40_002820 [WVF68057.1]
  IAT40_006175 [WVF71371.1]
  IAT40_007706 [WVF72888.1]
  IAT40_006040 [WVF71239.1]
  IAT40_007657 [WVF72839.1]
  IAT40_000899 [WVF66159.1]
GH9
  IAT40_000765 [WVF66027.1]
GH10
  IAT40_004846 (fragment) [WVF70059.1]
GH13
  IAT40_001771 [WVF67028.1]
  IAT40_002108 [WVF67353.1]
  IAT40_006439 [WVF71631.1]
  IAT40_000819 [WVF66080.1]
  IAT40_001108 [WVF66368.1]
  IAT40_007616 [WVF72798.1]
  IAT40_000986 [WVF66246.1]
  IAT40_002173 [WVF67417.1]
GH13+GH133
  IAT40_004284 [WVF69507.1]
GH13+GT5
  IAT40_002069 (fragment) [WVF67318.1]
GH15
  IAT40_003188 [WVF68423.1]
  IAT40_005978 [WVF71178.1]
GH16
  IAT40_005669 [WVF70875.1]
  IAT40_000792 [WVF66054.1]
  IAT40_006453 [WVF71645.1]
  IAT40_003786 [WVF69012.1]
  IAT40_000793 [WVF66055.1]
  IAT40_001814 [WVF67070.1]
  IAT40_000125 [WVF65398.1]
  IAT40_004292 [WVF69515.1]
  IAT40_000436 [WVF65705.1]
  IAT40_004037 [WVF69261.1]
  IAT40_001077 [WVF66337.1]
  IAT40_004696 [WVF69912.1]
GH17
  IAT40_003480 [WVF68708.1]
GH18
  IAT40_007759 [WVF72941.1]
  IAT40_002288 (fragment) [WVF67532.1]
  IAT40_002276 [WVF67520.1]
  IAT40_000635 [WVF65898.1]
GH20
  IAT40_000374 [WVF65643.1]
GH23
  IAT40_004334 [WVF69556.1]
GH28
  IAT40_004075 [WVF69299.1]
  IAT40_005648 [WVF70854.1]
  IAT40_007172 [WVF72357.1]
GH31
  IAT40_001914 [WVF67168.1]
  IAT40_001810 [WVF67066.1]
  IAT40_006710 [WVF71900.1]
GH32
  IAT40_000695 [WVF65957.1]
  IAT40_005864 [WVF71067.1]
GH35
  IAT40_004211 (fragment) [WVF69434.1]
GH36
  IAT40_000900 [WVF66160.1]
  IAT40_000694 [WVF65956.1]
GH37
  IAT40_002253 [WVF67497.1]
  IAT40_007001 [WVF72189.1]
GH38
  IAT40_002915 [WVF68152.1]
  IAT40_006586 [WVF71778.1]
GH43
  IAT40_004501 [WVF69722.1]
GH47
  IAT40_007477 [WVF72659.1]
  IAT40_006629 [WVF71821.1]
  IAT40_001001 [WVF66261.1]
GH51
  IAT40_005712 [WVF70917.1]
GH71
  IAT40_004005 [WVF69229.1]
  IAT40_005617 [WVF70823.1]
  IAT40_003763 [WVF68989.1]
  IAT40_002332 [WVF67574.1]
GH72+CBM43
  IAT40_001950 [WVF67202.1]
GH78
  IAT40_000005 [WVF65282.1]
  IAT40_006618 [WVF71810.1]
  IAT40_006658 [WVF71849.1]
  IAT40_002470 [WVF67711.1]
GH79
  IAT40_005426 [WVF70633.1]
GH88
  IAT40_000680 [WVF65942.1]
GH92
  IAT40_005941 [WVF71144.1]
GH105
  IAT40_006518 [WVF71710.1]
  IAT40_006654 [WVF71845.1]
GH106
  IAT40_006655 [WVF71846.1]
GH114
  IAT40_004233 [WVF69456.1]
GH115
  IAT40_003114 [WVF68349.1]
  IAT40_005044 [WVF70255.1]
GH127
  IAT40_005842 [WVF71045.1]
GH128
  IAT40_006899 [WVF72087.1]
  IAT40_003067 [WVF68302.1]
  IAT40_003431 [WVF68660.1]
  IAT40_007731 [WVF72913.1]
  IAT40_006347 [WVF71539.1]
  IAT40_007637 [WVF72819.1]
  IAT40_000905 [WVF66165.1]
  IAT40_000904 [WVF66164.1]
GH140
  IAT40_001753 [WVF67010.1]
GH152
  IAT40_000153 [WVF65426.1]
GH154
  IAT40_005127 [WVF70337.1]
  IAT40_000678 [WVF65940.1]
GH172
  IAT40_005856 (fragment) [WVF71059.1]
GHnc
  IAT40_000446 [WVF65715.1]
  IAT40_002038 [WVF67288.1]
  IAT40_007749 [WVF72931.1]
  IAT40_007766 [WVF72948.1]
  IAT40_007478 [WVF72660.1]
GT1
  IAT40_002127 [WVF67372.1]
  IAT40_006057 [WVF71255.1]
  IAT40_000977 [WVF66237.1]
  IAT40_006666 [WVF71856.1]
  IAT40_007684 [WVF72866.1]
  IAT40_002427 [WVF67668.1]
  IAT40_007946 [WVF73127.1]
  IAT40_003355 [WVF68586.1]
  IAT40_006882 [WVF72070.1]
  IAT40_005598 [WVF70804.1]
  IAT40_002111 [WVF67356.1]
GT2
  IAT40_001780 [WVF67037.1]
  IAT40_002137 [WVF67381.1]
  IAT40_007652 [WVF72834.1]
  IAT40_001238 [WVF66498.1]
  IAT40_004904 [WVF70116.1]
  IAT40_005800 [WVF71004.1]
  IAT40_002294 [WVF67538.1]
  IAT40_006936 [WVF72124.1]
  IAT40_003812 [WVF69038.1]
GT3
  IAT40_004753 [WVF69968.1]
GT4
  IAT40_004703 [WVF69919.1]
  IAT40_004085 [WVF69309.1]
  IAT40_002118 [WVF67363.1]
  IAT40_005433 [WVF70640.1]
  IAT40_004618 [WVF69838.1]
GT8
  IAT40_000616 [WVF65879.1]
  IAT40_005570 [WVF70776.1]
  IAT40_001435 [WVF66693.1]
  IAT40_004199 [WVF69422.1]
GT15
  IAT40_007010 [WVF72198.1]
GT20
  IAT40_006937 [WVF72125.1]
  IAT40_001437 [WVF66695.1]
GT21
  IAT40_001459 [WVF66717.1]
GT22
  IAT40_000113 [WVF65386.1]
  IAT40_001038 [WVF66298.1]
  IAT40_005416 [WVF70624.1]
GT24
  IAT40_007156 [WVF72342.1]
GT31
  IAT40_004088 [WVF69312.1]
  IAT40_004986 [WVF70198.1]
  IAT40_000681 [WVF65943.1]
GT32
  IAT40_002897 [WVF68134.1]
  IAT40_000754 [WVF66016.1]
  IAT40_000092 [WVF65365.1]
  IAT40_006233 (fragment) [WVF71429.1]
  IAT40_006232 (fragment) [WVF71428.1]
GT33
  IAT40_007435 [WVF72617.1]
GT35
  IAT40_000408 [WVF65677.1]
GT39
  IAT40_004032 [WVF69256.1]
  IAT40_004842 [WVF70055.1]
  IAT40_004418 [WVF69639.1]
GT47
  IAT40_002350 [WVF67592.1]
GT48
  IAT40_001959 [WVF67211.1]
GT50
  IAT40_006898 (fragment) [WVF72086.1]
GT58
  IAT40_006173 [WVF71369.1]
GT66
  IAT40_002040 [WVF67289.1]
GT69
  IAT40_002590 [WVF67829.1]
  IAT40_000828 [WVF66089.1]
  IAT40_002929 [WVF68164.1]
  IAT40_003275 [WVF68508.1]
GT71
  IAT40_007358 (fragment) [WVF72541.1]
  IAT40_004653 [WVF69872.1]
GT76
  IAT40_005384 [WVF70592.1]
GT90
  IAT40_005250 [WVF70460.1]
  IAT40_000863 [WVF66124.1]
  IAT40_006193 [WVF71389.1]
  IAT40_003906 [WVF69132.1]
  IAT40_003407 [WVF68637.1]
  IAT40_003960 [WVF69185.1]
  IAT40_006933 [WVF72121.1]
  IAT40_002884 [WVF68121.1]
  IAT40_004175 [WVF69398.1]
GT139
  IAT40_007631 [WVF72813.1]
  IAT40_006382 [WVF71574.1]
GTnc
  IAT40_007708 [WVF72890.1]
  IAT40_007779 [WVF72961.1]
  IAT40_004871 [WVF70084.1]
  IAT40_007705 [WVF72887.1]
  IAT40_000577 [WVF65840.1]
  IAT40_004870 [WVF70083.1]
  IAT40_002351 [WVF67593.1]
  IAT40_005253 [WVF70463.1]
  IAT40_000488 (fragment) [WVF65755.1]
PL14
  IAT40_002277 [WVF67521.1]
  IAT40_003607 [WVF68834.1]
  IAT40_003298 [WVF68530.1]
  IAT40_006149 [WVF71346.1]
PL35
  IAT40_005413 [WVF70621.1]
CE4
  IAT40_003575 [WVF68803.1]
  IAT40_000222 [WVF65494.1]
  IAT40_003847 [WVF69073.1]
  IAT40_003727 [WVF68953.1]
  IAT40_001152 [WVF66412.1]
CE9
  IAT40_005403 (fragment) [WVF70611.1]
  IAT40_005402 (fragment) [WVF70610.1]
CEnc
  IAT40_002849 [WVF68086.1]
AA1
  IAT40_004283 [WVF69506.1]
  IAT40_004613 [WVF69834.1]
  IAT40_002368 [WVF67610.1]
AA2
  IAT40_007542 [WVF72724.1]
  IAT40_004004 [WVF69228.1]
AA3
  IAT40_001602 [WVF66859.1]
  IAT40_002611 [WVF67850.1]
AA5
  IAT40_001359 [WVF66619.1]
  IAT40_000321 [WVF65591.1]
AA6
  IAT40_006779 [WVF71969.1]
AA9
  IAT40_001745 [WVF67002.1]
AA11
  IAT40_002284 [WVF67528.1]
AA14
  IAT40_006251 [WVF71447.1]
  IAT40_004843 [WVF70056.1]
CBM13
  IAT40_004274 [WVF69497.1]
  IAT40_004278 [WVF69501.1]
  IAT40_004580 [WVF69801.1]
  IAT40_004277 [WVF69500.1]
  IAT40_001008 [WVF66268.1]
CBM13+CBM13
  IAT40_001796 [WVF67053.1]
  IAT40_001506 [WVF66764.1]
CBM13+GH5
  IAT40_002905 [WVF68142.1]
CBM18+GH16
  IAT40_001268 [WVF66528.1]
CBM21
  IAT40_000830 [WVF66091.1]
  IAT40_003393 [WVF68623.1]
CBM48
  IAT40_005471 [WVF70678.1]
  IAT40_005214 [WVF70424.1]
CBM48+GH13
  IAT40_006118 [WVF71315.1]
CBM50
  IAT40_007761 [WVF72943.1]
CBM50+CBM50
  IAT40_001614 [WVF66871.1]
CBMnc
  IAT40_004276 [WVF69499.1]
  IAT40_001507 [WVF66765.1]
  IAT40_004275 [WVF69498.1]